Other glycan degradation - Enoplosus armatus (old wife)
KEGG pathway earm00511
Organism: Enoplosus armatus (old wife) (Eukaryotes > Animals > Fishes > other Teleostei)
Derived from the reference map by orthology, which does not show that the pathway is active here.
Only part of this genome's gene assignments is listed here.
Class: Metabolism > Glycan biosynthesis and metabolism

## Genes
  neu1 (139298971): sialidase-1 [K01186; EC 3.2.1.18]
  man2c1 (139286446): alpha-mannosidase [K01191; EC 3.2.1.24]
  manba (139297830): beta-mannosidase [K01192; EC 3.2.1.25]
  gba1 (139290594): glucosylceramidase [K01201; EC 3.2.1.45]
  fuca2 (139297791): alpha-L-fucosidase [K01206; EC 3.2.1.51]
  139298719: alpha-L-fucosidase [K01206; EC 3.2.1.51]
  engase (139299679): mannosyl-glycoprotein endo-beta-N-acetylglucosaminidase [K01227; EC 3.2.1.96]
  aga (139291488): N4-(beta-N-acetylglucosaminyl)-L-asparaginase [K01444; EC 3.5.1.26]
  glb1 (139297325): beta-galactosidase [K12309; EC 3.2.1.23]
  man2b1 (139295747): lysosomal alpha-mannosidase [K12311; EC 3.2.1.24]
  man2b2 (139305882): epididymis-specific alpha-mannosidase [K12312; EC 3.2.1.24]
  hexd (139303067): hexosaminidase [K14459; EC 3.2.1.52]
  gba2 (139305863): non-lysosomal glucosylceramidase [K17108; EC 3.2.1.45]
